Pathway: Integrated stress response (ISR) signaling pathway - Klebsiella planticola
KEGG pathway rpln04156
Organism: Klebsiella planticola (Prokaryotes > Bacteria > Enterobacteria > Klebsiella)
Derived from the reference map by orthology, which does not show that the pathway is active here.
Class: Cellular Processes > Cell growth and death

## Genes
  B1209_20875: molecular chaperone HtpG [K04079]
  B1209_02765: tRNA-Met [K14230]
  B1209_03200: tRNA-Met [K14230]
  B1209_04815: tRNA-Met [K14230]
  B1209_19300: tRNA-Met [K14230]
  B1209_19320: tRNA-Met [K14230]
  B1209_23115: molecular chaperone DnaK [K04043]
  B1209_24830: molecular chaperone GroEL [K04077; EC 5.6.1.7]
  B1209_10440: gamma-glutamylcyclotransferase [K07232; EC 4.3.2.7]
